Tricarboxylic acid cycle in Bordetella bronchiseptica RB50

Class: Carbohydrate metabolism. Proteins placed by automatic annotation (unreviewed entries).

Sub-pathway: isocitrate from oxaloacetate
Step 1 of 2: citrate synthase (unknown stereospecificity) (EC 2.3.3.16); citrate (Si)-synthase (EC 2.3.3.1). Genes: gltA (BB3677, A0A0H3LSD2)
  oxaloacetate + acetyl-CoA + H2O = citrate + CoA + H(+) [RHEA:16845]
Step 1 of 2: citrate synthase (unknown stereospecificity) (EC 2.3.3.16); citrate (Si)-synthase (EC 2.3.3.1); 2-methylcitrate synthase (EC 2.3.3.5). Genes: prpC (BB3686, A0A0H3M142)
  oxaloacetate + acetyl-CoA + H2O = citrate + CoA + H(+) [RHEA:16845]
  propanoyl-CoA + oxaloacetate + H2O = (2S,3S)-2-methylcitrate + CoA + H(+) [RHEA:23780]
Step 2 of 2: aconitate hydratase (EC 4.2.1.3). Genes: acnA (BB1844, A0A0H3LKQ5), acnA (BB1342, A0A0H3LSP6)
  citrate = D-threo-isocitrate [RHEA:10336]
Step 2 of 2: aconitate hydratase (EC 4.2.1.3); 2-methylisocitrate dehydratase (EC 4.2.1.99). Genes: acnB (BB1850, A0A0H3LKS2)
  citrate = D-threo-isocitrate [RHEA:10336]
  (2S,3R)-3-hydroxybutane-1,2,3-tricarboxylate = 2-methyl-cis-aconitate + H2O [RHEA:17941]

Sub-pathway: succinate from succinyl-CoA (ligase route)
Step 1 of 1: succinate--CoA ligase (ADP-forming) (EC 6.2.1.5); succinate--CoA ligase (GDP-forming) (EC 6.2.1.4). Genes: sucD (BB2082, A0A0H3LMG4)
  succinate + ATP + CoA = succinyl-CoA + ADP + phosphate [RHEA:17661]
  GTP + succinate + CoA = succinyl-CoA + GDP + phosphate [RHEA:22120]

Sub-pathway: fumarate from succinate (eukaryal route)
Step 1 of 1: succinate dehydrogenase (EC 1.3.5.1). Genes: sdhA (BB3680, A0A0H3M136)
  a quinone + succinate = fumarate + a quinol [RHEA:40523]

Not placed at a step:
Other members. Genes: BB4809 (A0A0H3LRS1), sdhD (BB3681, A0A0H3LSB7), BB2822 (A0A0H3LTS6)
